Reactions with no subsystem in [Ruminococcus] gnavus (metagenomic species pangenome msp_0058) (part 1 of 3)
Subsystem of Gut microbiome atlas model msp_0058, a genome-scale metabolic model of [Ruminococcus] gnavus (metagenomic species pangenome msp_0058). It holds 521 reactions.

1. Raffinose:raffinose alpha-D-galactosyltransferase, EC 2.4.1.166
   2 Melitose ⇌ Sucrose + 1F-alpha-D-Galactosylraffinose  (cytosol)

2. CoA:NAD+ oxidoreductase, EC 1.8.1.14
   NADH + H+ + CoA-disulfide → NAD + 2 CoA  (cytosol)

3. Triphosphate phosphohydrolase, EC 3.6.1.25, 3.6.1.1
   Phosphate + PPi → H2O + Triphosphate  (cytosol)

4. ATP:polyphosphate phosphotransferase, EC 2.7.4.1
   ADP + H+ + Triphosphate → ATP + PPi  (cytosol)

5. adenylate kinase (Inorganic triphosphate), EC 2.7.4.3
   AMP + H+ + Triphosphate ⇌ ADP + PPi  (cytosol)

6. S-Adenosyl-L-homocysteine aminohydrolase, EC 3.5.4.28
   NH3 + S-Inosyl-L-homocysteine → H2O + S-Adenosyl-homocysteine + H+  (cytosol)

7. S-Adenosyl-L-methionine:uroporphyrin-III C-methyltransferase, EC 2.1.1.107
   2 S-Adenosyl-L-methionine + 2 H+ + Uroporphyrin III ⇌ 2 S-Adenosyl-homocysteine + Sirohydrochlorin  (cytosol)

8. S-adenosyl-L-methionine:cobalt-factor-II C20-methyltransferase, EC 2.1.1.151
   S-Adenosyl-L-methionine + Cobalt-precorrin 2 ⇌ S-Adenosyl-homocysteine + H+ + Cobalt-precorrin 3  (cytosol)

9. uroporphyrinogen methyltransferase, EC 2.1.1.107
   2 S-Adenosyl-L-methionine + UroporphyrinogenIII ⇌ 2 S-Adenosyl-homocysteine + 4 H+ + Sirohydrochlorin  (cytosol)

10. sirohydrochlorin ferrochelatase
   Fe2+ + Sirohydrochlorin ⇌ 2 H+ + Siroheme  (cytosol)

11. Biomass_Bacteria
   54.613 H2O + 59.98 ATP + 0.001787 NAD + 4.5e-05 NADH + 0.000335 NADPH + 0.000112 NADP + 0.000168 CoA + 0.01128 NH3 + 0.000223 FAD + 0.000223 Pyridoxal phosphate + 0.000223 S-Adenosyl-L-methionine + 0.000279 Acetyl-CoA + 0.2557 L-Glutamate + 0.000223 Heme + 0.003008 Mn2+ + 0.5953 Glycine + 0.003008 Zn2+ + 0.4991 L-Alanine + 0.2091 GTP + 0.3334 L-Lysine + 0.2342 L-Aspartate + 0.000223 GSH + 0.00376 Sulfate + 0.2874 L-Arginine + 0.1298 CTP + 0.2557 L-Glutamine + 0.2097 L-Serine + 0.000223 TPP + 0.003008 Cu2+ + 0.1493 L-Methionine + 0.1401 UTP + 0.004512 Ca2+ + 0.05523 L-Tryptophan + 0.18 L-Phenylalanine + 0.134 L-Tyrosine + 3.1e-05 Malonyl-CoA + 9.8e-05 Succinyl-CoA + 0.08899 L-Cysteine + 0.000223 Tetrahydrofolate + 0.004512 Cl- + 0.4378 L-Leucine + 0.02481 dATP + 0.03327 Putrescine + 0.0921 L-Histidine + 0.000223 5-10-Methylenetetrahydrofolate + 0.2148 L-Proline + 0.2342 L-Asparagine + 0.003008 Co2+ + 0.4119 L-Valine + 0.2465 L-Threonine + 0.000223 10-Formyltetrahydrofolate + 0.000223 Chorismate + 0.000223 Riboflavin + 0.02561 dGTP + 0.007519 Mg + 0.006744 Spermidine + 0.2823 L-Isoleucine + 0.000223 5-Methyltetrahydrofolate + 0.02561 dCTP + 0.02481 TTP + 0.000223 Siroheme + 5.5e-05 Bactoprenyl diphosphate + 0.006767 Fe2+ + 0.006767 fe3 + 0.001345 two linked disacharide tripeptide murein units (uncrosslinked, middle of chain) + 0.000605 two disacharide linked murein units, tripeptide crosslinked tetrapeptide (A2pm->D-ala) (middle of chain) + 0.005381 two linked disacharide tetrapeptide murein units (uncrosslinked, middle of chain) + 0.005448 two disacharide linked murein units, tetrapeptide corsslinked tetrapeptide (A2pm->D-ala) (middle of chain) + 0.000673 three disacharide linked murein units (tetrapeptide crosslinked tetrapeptide (A2pm->D-ala) & tetrapeptide corsslinked tetrapeptide (A2pm->D-ala)) (middle of chain) → 59.81 ADP + 58.8062 Phosphate + 0.7498 PPi + 59.81 H+ + Biomass  (cytosol)

12. 2,3-Diaminopropionate ammonia-lyase, EC 4.3.1.15
   H2O + H+ + 2,3-Diaminopropionate → 2 NH3 + Pyruvate  (cytosol)

13. Cystathionine L-homocysteine-lyase (deaminating), EC 4.4.1.8
   H2O + Cystathionine ⇌ NH3 + Pyruvate + Homocysteine  (cytosol)

14. 2-Acetolactate pyruvate-lyase (carboxylating), EC 2.2.1.6
   TPP + ALCTT ⇌ Pyruvate + 2-Hydroxyethyl-ThPP  (cytosol)

15. (2S)-2-{[1-(R)-carboxyethyl]amino}pentanoate dehydrogenase (NAD+,, EC 1.5.1.28
   NADH + Pyruvate + H+ + L-Norvaline → H2O + NAD + (2S)-2-{[1-(R)-Carboxyethyl]amino}pentanoate  (cytosol)

16. rxn05938, EC 1.2.7.1
   CoA + Pyruvate + Oxidizedferredoxin → CO2 + Acetyl-CoA + H+ + Reducedferredoxin  (cytosol)

17. Acetyl-CoA:citrate CoA-transferase, EC 2.8.3.10
   Acetyl-CoA + Citrate ⇌ Acetate + (3S)-Citryl-CoA  (cytosol)

18. Acetyl-CoA:maltose O-acetyltransferase, EC 2.3.1.79
   Acetyl-CoA + Maltose → CoA + Acetyl-maltose  (cytosol)

19. Acetyl-CoA:kanamycin-B N6'-acetyltransferase, EC 2.3.1.82
   Acetyl-CoA + Bekanamycin → CoA + H+ + N6'-Acetylkanamycin-B  (cytosol)

20. KAS8, EC 2.3.1.41
   14 NADPH + Acetyl-CoA + 20 H+ + 7 Malonyl-CoA → 6 H2O + 14 NADP + 8 CoA + 7 CO2 + Palmitate  (cytosol)

21. b-ketoacyl synthetase (n-C14:0), EC 2.3.1.41
   12 NADPH + Acetyl-CoA + 17 H+ + 6 Malonyl-CoA → 5 H2O + 12 NADP + 7 CoA + 6 CO2 + Myristic acid  (cytosol)

22. Acyl-CoA:beta-D-galactoside 6-acetyltransferase, EC 2.3.1.18
   Acetyl-CoA + beta-D-Galactoside → CoA + 6-Acetyl-beta-D-galactoside  (cytosol)

23. Acetyl-CoA:carbon-dioxide ligase (ADP-forming), EC 6.4.1.2
   Acetyl-CoA + Carboxybiotin-carboxyl-carrier protein → Malonyl-CoA + Holo-[carboxylase]  (cytosol)

24. KAS1, EC 2.3.1.41
   10 NADPH + 14 H+ + 5 Malonyl-CoA + Isobutyryl-CoA → 4 H2O + 10 NADP + 6 CoA + 5 CO2 + fa1  (cytosol)

25. FACOAL140(ISO), EC 6.2.1.3
   ATP + CoA + H+ + fa1 → PPi + AMP + fa1coa  (cytosol)

26. G3POA_BS, EC 2.3.1.15
   Glycerol-3-phosphate + 0.1 Palmitoyl-CoA + 0.03 strcoa + 0.03 Myristoyl-CoA + 0.07 fa11coa + 0.17 fa12coa + 0.01 fa1coa + 0.2 fa3coa + 0.34 fa4coa + 0.05 fa6coa ⇌ CoA + 0.01 1ag3p_BS  (cytosol)

27. glycerol-3-phosphate O-acyltransferase, EC 2.3.1.15
   Glycerol-3-phosphate + 0.1 Palmitoyl-CoA + 0.03 strcoa + 0.03 Myristoyl-CoA + 0.07 Iso-C17:0 CoA + 0.17 Anteiso-C17:0 CoA + 0.01 Iso-C14:0 CoA + 0.2 Iso-C15:0 CoA + 0.34 Anteiso-C15:0 CoA + 0.05 Iso-C16:0 CoA ⇌ CoA + 0.01 1ag3p_BS  (cytosol)

28. isotetradecanoyl-glycerol-3-phosphate O-acyltransferase, EC 2.3.1.15
   Glycerol-3-phosphate + fa1coa → CoA + 1-isotetradecanoyl-sn-glycerol 3-phosphate  (cytosol)

29. isotetradecanoyl-1-acylglycerol-3-phosphate O-acyltransferase, EC 2.3.1.51
   fa1coa + 1-isotetradecanoyl-sn-glycerol 3-phosphate → CoA + 1,2-diisotetradecanoyl-sn-glycerol 3-phosphate  (cytosol)

30. isotetradecanoyl-phosphatidate cytidylyltransferase, EC 2.7.7.41
   CTP + 1,2-diisotetradecanoyl-sn-glycerol 3-phosphate ⇌ PPi + CDP-1,2-diisotetradecanoylglycerol  (cytosol)

31. isotetradecanoyl-CDPdiacylglycerol-serine O-phosphatidyltransferase, EC 2.7.8.8
   L-Serine + CDP-1,2-diisotetradecanoylglycerol → CMP + H+ + Diisotetradecanoylphosphatidylserine  (cytosol)

32. isotetradecanoyl-CDPdiacylglycerol:sn-glycerol-3-phosphate 3-phosphatidyltransferase, EC 2.7.8.5
   Glycerol-3-phosphate + CDP-1,2-diisotetradecanoylglycerol → CMP + Diisotetradecanoylphosphatidylglycerophosphate  (cytosol)

33. fatty-acid--CoA ligase (Iso-C14:0), EC 6.2.1.3
   ATP + CoA + H+ + fa1 → PPi + AMP + Iso-C14:0 CoA  (cytosol)

34. KAS11, EC 2.3.1.41
   12 NADPH + 17 H+ + 6 Malonyl-CoA + Isovaleryl-CoA → 5 H2O + 12 NADP + 7 CoA + 6 CO2 + fa11  (cytosol)

35. FACOAL170(ISO), EC 6.2.1.3
   ATP + CoA + H+ + fa11 → PPi + AMP + fa11coa  (cytosol)

36. isoheptadecanoyl-glycerol-3-phosphate O-acyltransferase, EC 2.3.1.15
   Glycerol-3-phosphate + fa11coa → CoA + 1-isoheptadecanoyl-sn-glycerol 3-phosphate  (cytosol)

37. isoheptadecanoyl-1-acylglycerol-3-phosphate O-acyltransferase, EC 2.3.1.51
   fa11coa + 1-isoheptadecanoyl-sn-glycerol 3-phosphate → CoA + 1,2-diisoheptadecanoyl-sn-glycerol 3-phosphate  (cytosol)

38. isoheptadecanoyl-phosphatidate cytidylyltransferase, EC 2.7.7.41
   CTP + 1,2-diisoheptadecanoyl-sn-glycerol 3-phosphate ⇌ PPi + CDP-1,2-diisoheptadecanoylglycerol  (cytosol)

39. isoheptadecanoyl-CDPdiacylglycerol-serine O-phosphatidyltransferase, EC 2.7.8.8
   L-Serine + CDP-1,2-diisoheptadecanoylglycerol → CMP + H+ + Diisoheptadecanoylphosphatidylserine  (cytosol)

40. isoheptadecanoyl-CDPdiacylglycerol:sn-glycerol-3-phosphate 3-phosphatidyltransferase, EC 2.7.8.5
   Glycerol-3-phosphate + CDP-1,2-diisoheptadecanoylglycerol → CMP + Diisoheptadecanoylphosphatidylglycerophosphate  (cytosol)

41. fatty-acid--CoA ligase (Iso-C17:0), EC 6.2.1.3
   ATP + CoA + H+ + fa11 → PPi + AMP + Iso-C17:0 CoA  (cytosol)

42. KAS12, EC 2.3.1.41
   12 NADPH + 17 H+ + 6 Malonyl-CoA + 2-Methylbutyryl-CoA → 5 H2O + 12 NADP + 7 CoA + 6 CO2 + fa12  (cytosol)

43. FACOAL170(anteiso), EC 6.2.1.3
   ATP + CoA + H+ + fa12 → PPi + AMP + fa12coa  (cytosol)

44. anteisoheptadecanoyl-glycerol-3-phosphate O-acyltransferase, EC 2.3.1.15
   Glycerol-3-phosphate + fa12coa → CoA + 1-anteisoheptadecanoyl-sn-glycerol 3-phosphate  (cytosol)

45. anteisoheptadecanoyl-1-acylglycerol-3-phosphate O-acyltransferase, EC 2.3.1.51
   fa12coa + 1-anteisoheptadecanoyl-sn-glycerol 3-phosphate → CoA + 1,2-dianteisoheptadecanoyl-sn-glycerol 3-phosphate  (cytosol)

46. anteisoheptadecanoyl-phosphatidate cytidylyltransferase, EC 2.7.7.41
   CTP + 1,2-dianteisoheptadecanoyl-sn-glycerol 3-phosphate ⇌ PPi + CDP-1,2-dianteisoheptadecanoylglycerol  (cytosol)

47. anteisoheptadecanoyl-CDPdiacylglycerol-serine O-phosphatidyltransferase, EC 2.7.8.8
   L-Serine + CDP-1,2-dianteisoheptadecanoylglycerol → CMP + H+ + Dianteisoheptadecanoylphosphatidylserine  (cytosol)

48. anteisoheptadecanoyl-CDPdiacylglycerol:sn-glycerol-3-phosphate 3-phosphatidyltransferase, EC 2.7.8.5
   Glycerol-3-phosphate + CDP-1,2-dianteisoheptadecanoylglycerol → CMP + Dianteisoheptadecanoylphosphatidylglycerophosphate  (cytosol)

49. fatty-acid--CoA ligase (anteiso-C17:0), EC 6.2.1.3
   ATP + CoA + H+ + fa12 → PPi + AMP + Anteiso-C17:0 CoA  (cytosol)

50. KAS3, EC 2.3.1.41
   10 NADPH + 14 H+ + 5 Malonyl-CoA + Isovaleryl-CoA → 4 H2O + 10 NADP + 6 CoA + 5 CO2 + fa3  (cytosol)

51. FACOAL150(ISO), EC 6.2.1.3
   ATP + CoA + H+ + fa3 → PPi + AMP + fa3coa  (cytosol)

52. isopentadecanoyl-glycerol-3-phosphate O-acyltransferase, EC 2.3.1.15
   Glycerol-3-phosphate + fa3coa → CoA + 1-isopentadecanoyl-sn-glycerol 3-phosphate  (cytosol)

53. isopentadecanoyl-1-acylglycerol-3-phosphate O-acyltransferase, EC 2.3.1.51
   fa3coa + 1-isopentadecanoyl-sn-glycerol 3-phosphate → CoA + 1,2-diisopentadecanoyl-sn-glycerol 3-phosphate  (cytosol)

54. isopentadecanoyl-phosphatidate cytidylyltransferase, EC 2.7.7.41
   CTP + 1,2-diisopentadecanoyl-sn-glycerol 3-phosphate ⇌ PPi + CDP-1,2-diisopentadecanoylglycerol  (cytosol)

55. isopentadecanoyl-CDPdiacylglycerol-serine O-phosphatidyltransferase, EC 2.7.8.8
   L-Serine + CDP-1,2-diisopentadecanoylglycerol → CMP + H+ + Diisopentadecanoylphosphatidylserine  (cytosol)

56. isopentadecanoyl-CDPdiacylglycerol:sn-glycerol-3-phosphate 3-phosphatidyltransferase, EC 2.7.8.5
   Glycerol-3-phosphate + CDP-1,2-diisopentadecanoylglycerol → CMP + Diisopentadecanoylphosphatidylglycerophosphate  (cytosol)

57. fatty-acid--CoA ligase (Iso-C15:0), EC 6.2.1.3
   ATP + CoA + H+ + fa3 → PPi + AMP + Iso-C15:0 CoA  (cytosol)

58. KAS4, EC 2.3.1.41
   10 NADPH + 14 H+ + 5 Malonyl-CoA + 2-Methylbutyryl-CoA → 4 H2O + 10 NADP + 6 CoA + 5 CO2 + fa4  (cytosol)

59. FACOAL150(anteiso), EC 6.2.1.3
   ATP + CoA + H+ + fa4 → PPi + AMP + fa4coa  (cytosol)

60. anteisopentadecanoyl-glycerol-3-phosphate O-acyltransferase, EC 2.3.1.15
   Glycerol-3-phosphate + fa4coa → CoA + 1-anteisopentadecanoyl-sn-glycerol 3-phosphate  (cytosol)

61. anteisopentadecanoyl-1-acylglycerol-3-phosphate O-acyltransferase, EC 2.3.1.51
   fa4coa + 1-anteisopentadecanoyl-sn-glycerol 3-phosphate → CoA + 1,2-dianteisopentadecanoyl-sn-glycerol 3-phosphate  (cytosol)

62. anteisopentadecanoyl-phosphatidate cytidylyltransferase, EC 2.7.7.41
   CTP + 1,2-dianteisopentadecanoyl-sn-glycerol 3-phosphate ⇌ PPi + CDP-1,2-dianteisopentadecanoylglycerol  (cytosol)

63. anteisopentadecanoyl-CDPdiacylglycerol-serine O-phosphatidyltransferase, EC 2.7.8.8
   L-Serine + CDP-1,2-dianteisopentadecanoylglycerol → CMP + H+ + Dianteisopentadecanoylphosphatidylserine  (cytosol)

64. anteisopentadecanoyl-CDPdiacylglycerol:sn-glycerol-3-phosphate 3-phosphatidyltransferase, EC 2.7.8.5
   Glycerol-3-phosphate + CDP-1,2-dianteisopentadecanoylglycerol → CMP + Dianteisopentadecanoylphosphatidylglycerophosphate  (cytosol)

65. fatty-acid--CoA ligase (anteiso-C15:0), EC 6.2.1.3
   ATP + CoA + H+ + fa4 → PPi + AMP + Anteiso-C15:0 CoA  (cytosol)

66. KAS6, EC 2.3.1.41
   12 NADPH + 17 H+ + 6 Malonyl-CoA + Isobutyryl-CoA → 5 H2O + 12 NADP + 7 CoA + 6 CO2 + fa6  (cytosol)

67. FACOAL160(ISO), EC 6.2.1.3
   ATP + CoA + H+ + fa6 → PPi + AMP + fa6coa  (cytosol)

68. isohexadecanoyl-glycerol-3-phosphate O-acyltransferase, EC 2.3.1.15
   Glycerol-3-phosphate + fa6coa → CoA + 1-isohexadecanoyl-sn-glycerol 3-phosphate  (cytosol)

69. isohexadecanoyl-1-acylglycerol-3-phosphate O-acyltransferase, EC 2.3.1.51
   fa6coa + 1-isohexadecanoyl-sn-glycerol 3-phosphate → CoA + 1,2-diisohexadecanoyl-sn-glycerol 3-phosphate  (cytosol)

70. isohexadecanoyl-phosphatidate cytidylyltransferase, EC 2.7.7.41
   CTP + 1,2-diisohexadecanoyl-sn-glycerol 3-phosphate ⇌ PPi + CDP-1,2-diisohexadecanoylglycerol  (cytosol)

71. isohexadecanoyl-CDPdiacylglycerol-serine O-phosphatidyltransferase, EC 2.7.8.8
   L-Serine + CDP-1,2-diisohexadecanoylglycerol → CMP + H+ + Diisohexadecanoylphosphatidylserine  (cytosol)

72. isohexadecanoyl-CDPdiacylglycerol:sn-glycerol-3-phosphate 3-phosphatidyltransferase, EC 2.7.8.5
   Glycerol-3-phosphate + CDP-1,2-diisohexadecanoylglycerol → CMP + Diisohexadecanoylphosphatidylglycerophosphate  (cytosol)

73. fatty-acid--CoA ligase (Iso-C16:0), EC 6.2.1.3
   ATP + CoA + H+ + fa6 → PPi + AMP + Iso-C16:0 CoA  (cytosol)

74. b-ketoacyl synthetase (Anteiso-C17:1), EC 2.3.1.41
   11 NADPH + 16 H+ + 6 Malonyl-CoA + 2-Methylbutyryl-CoA ⇌ 5 H2O + 11 NADP + 7 CoA + 6 CO2 + Fatty acid (Anteiso-C17:1)  (cytosol)

75. fatty-acid--CoA ligase (anteiso-C17:1), EC 6.2.1.3
   ATP + CoA + Fatty acid (Anteiso-C17:1) → PPi + AMP + Anteiso-C17:1 CoA  (cytosol)

76. b-ketoacyl synthetase (n-C18:0), EC 2.3.1.41
   16 NADPH + Acetyl-CoA + 23 H+ + 8 Malonyl-CoA → 7 H2O + 16 NADP + 9 CoA + 8 CO2 + ocdca  (cytosol)

77. fatty-acid-CoA ligase (octadecanoate transport via vectoral Co-A coupling), EC 6.2.1.3
   ATP + CoA + H+ + ocdca → PPi + AMP + strcoa  (cytosol)

78. stearoyl-1-acylglycerol-3-phosphate O-acyltransferase, EC 2.3.1.51
   strcoa + 1-octadecanoyl-sn-glycerol 3-phosphate → CoA + 1,2-dioctadecanoyl-sn-glycerol 3-phosphate  (cytosol)

79. CDP-diacylglycerol synthetase (n-C18:0), EC 2.7.7.41
   CTP + 1,2-dioctadecanoyl-sn-glycerol 3-phosphate ⇌ PPi + CDP-1,2-dioctadecanoylglycerol  (cytosol)

80. Phosphatidylglycerol synthase (n-C18:0), EC 2.7.8.5
   Glycerol-3-phosphate + CDP-1,2-dioctadecanoylglycerol ⇌ CMP + Phosphatidylglycerophosphate dioctadecanoyl  (cytosol)

81. Phosphatidylserine syntase (n-C18:0), EC 2.7.8.8
   L-Serine + CDP-1,2-dioctadecanoylglycerol → CMP + H+ + phosphatidylserine dioctadecanoyl  (cytosol)

82. Phosphatidylserine decarboxylase (n-C18:0), EC 4.1.1.65
   2 H+ + phosphatidylserine dioctadecanoyl ⇌ CO2 + phosphatidylethanolamine dioctadecanoyl  (cytosol)

83. b-ketoacyl synthetase (n-C18:1), EC 2.3.1.41
   15 NADPH + Acetyl-CoA + 22 H+ + 8 Malonyl-CoA → 7 H2O + 15 NADP + 9 CoA + 8 CO2 + octadecenoate  (cytosol)

84. fatty-acid-CoA ligase (octadecenoate transport via vectoral Co-A coupling), EC 6.2.1.3
   ATP + CoA + H+ + octadecenoate → PPi + AMP + Octadecenoyl-CoA  (cytosol)

85. b-ketoacyl synthetase (Iso-C16:1), EC 2.3.1.41
   11 NADPH + 16 H+ + 6 Malonyl-CoA + Isobutyryl-CoA ⇌ 5 H2O + 11 NADP + 7 CoA + 6 CO2 + Fatty acid (Iso-C16:1)  (cytosol)

86. fatty-acid--CoA ligase (Iso-C16:1), EC 6.2.1.3
   ATP + CoA + Fatty acid (Iso-C16:1) → PPi + AMP + Iso-C16:1 CoA  (cytosol)

87. b-ketoacyl synthetase (n-C16:1), EC 2.3.1.41
   13 NADPH + Acetyl-CoA + 19 H+ + 7 Malonyl-CoA → 6 H2O + 13 NADP + 8 CoA + 7 CO2 + hexadecenoate  (cytosol)

88. fatty-acid-CoA ligase (hexadecenoate transport via vectoral Co-A coupling), EC 6.2.1.3
   ATP + CoA + H+ + hexadecenoate → PPi + AMP + Hexadecenoyl-CoA  (cytosol)

89. b-ketoacyl synthetase (Iso-C17:1), EC 2.3.1.41
   11 NADPH + 16 H+ + 6 Malonyl-CoA + Isovaleryl-CoA ⇌ 5 H2O + 11 NADP + 7 CoA + 6 CO2 + Fatty acid (Iso-C17:1)  (cytosol)

90. fatty-acid--CoA ligase (Iso-C17:1), EC 6.2.1.3
   ATP + CoA + Fatty acid (Iso-C17:1) → PPi + AMP + Iso-C17:1 CoA  (cytosol)

91. biotin-carboxyl-carrier-protein:carbon-dioxide ligase (ADP-forming), EC 6.3.4.14
   ATP + H2CO3 + Holo-[carboxylase] ⇌ ADP + Phosphate + H+ + Carboxybiotin-carboxyl-carrier protein  (cytosol)

92. D-glucose O-acetyltransferase, EC 2.3.1.79
   Acetyl-CoA + D-Glucose → CoA + 6-Acetyl-D-glucose  (cytosol)

93. Spermidine acetyltransferase (N8), EC 2.3.1.57
   Acetyl-CoA + Spermidine → CoA + H+ + N8-Acetylspermidine  (cytosol)

94. Spermidine acetyltransferase (spermine), EC 2.3.1.57
   2 Acetyl-CoA + Spermine → 2 CoA + 2 H+ + N1,N12-Diacetylspermine  (cytosol)

95. alpha-ketoglutarate:CoA ligase, EC 4.1.3.-
   Acetyl-CoA + 2-Oxoglutarate → CoA + H+ + trans-homoaconitate  (cytosol)

96. acetyl-CoA:phosphinothricin N-acetyltransferase, EC 2.3.1.183
   Acetyl-CoA + Phosphinothricin ⇌ CoA + N-Acetylphinothricin  (cytosol)

97. L-Glutamate:ferredoxin oxidoreductase (transaminating), EC 1.4.7.1
   2 L-Glutamate + Oxidizedferredoxin ⇌ 2-Oxoglutarate + L-Glutamine + 2 H+ + Reducedferredoxin  (cytosol)

98. 4-Hydroxy-L-glutamate:2-oxoglutarate aminotransferase, EC 2.6.1.23, 2.6.1.1
   2-Oxoglutarate + 4-Hydroxy-L-glutamate ⇌ L-Glutamate + 4-Hydroxy-2-oxoglutarate  (cytosol)

99. 10-Formyltetrahydrofolate:L-glutamate ligase (ADP-forming), EC 6.3.2.12, 6.3.2.17
   ATP + L-Glutamate + 10-Formyltetrahydrofolate → ADP + Phosphate + H+ + 10-Formyl-THF-L-glutamate  (cytosol)

100. 10-Formyltetrahydrofolyl L-glutamate:L-glutamate gamma-ligase, EC 6.3.2.17
   ATP + L-Glutamate + 10-Formyl-THF-L-glutamate → ADP + Phosphate + H+ + 10-Formyl-THF-polyglutamate  (cytosol)

101. D-Lysine:2-oxoglutarate aminotransferase, EC 2.6.1.21
   2-Oxoglutarate + D-Lysine ⇌ L-Glutamate + 2-Oxo-6-aminocaproate  (cytosol)

102. Oxalosuccinate:NADP+ oxidoreductase (decarboxylating), EC 1.1.1.42
   NADPH + CO2 + 2-Oxoglutarate → NADP + 2 H+ + Oxalosuccinate  (cytosol)

103. 2-oxoglutarate synthase (rev), EC 1.2.7.3
   CO2 + H+ + Succinyl-CoA + Reducedferredoxin ⇌ CoA + 2-Oxoglutarate + Oxidizedferredoxin  (cytosol)

104. rxn11732, EC 1.1.1.95
   NADH + 2-Oxoglutarate + H+ → NAD + 2-Hydroxyglutarate  (cytosol)

105. Reduced ferredoxin:H+ oxidoreductase, EC 1.12.7.2
   2 Oxidizedferredoxin + H2 → 2 H+ + 2 Reducedferredoxin  (cytosol)

106. Ferredoxin:NADP+ oxidoreductase, EC 1.18.1.2
   NADP + H+ + Reducedferredoxin ⇌ NADPH + Oxidizedferredoxin  (cytosol)

107. 2-oxobutanoate:ferredoxin 2-oxidoreductase (CoA-propionylating), EC 1.2.7.1, 1.2.7.2
   CoA + 2-Oxobutyrate + Oxidizedferredoxin ⇌ CO2 + H+ + Propionyl-CoA + Reducedferredoxin  (cytosol)

108. Phosphoenolpyruvate:protein-L-histidine N-pros-phosphotransferase, EC 2.7.3.9
   Pyruvate + H+ + Protein N-pros-phosphohistidine → Phosphoenolpyruvate + Protein histidine  (cytosol)

109. CTP:pyruvate O2-phosphotransferase, EC 2.7.1.40
   Phosphoenolpyruvate + CDP → Pyruvate + CTP  (cytosol)

110. PDH2, EC 1.2.7.1
   CoA + Pyruvate + FMN + H+ → CO2 + Acetyl-CoA + FMNH2  (cytosol)

111. TMDSf, EC 2.1.1.45
   5-10-Methylenetetrahydrofolate + dUMP + FMNH2 ⇌ FMN + Tetrahydrofolate + dTMP  (cytosol)

112. 5,6,7,8-Tetrahydrofolate:NAD+ oxidoreductase, EC 1.5.1.3
   NAD + Tetrahydrofolate → NADH + 3 H+ + Folate  (cytosol)

113. 5,6,7,8-Tetrahydrofolate:NADP+ oxidoreductase, EC 1.5.1.3
   NADP + Tetrahydrofolate → NADPH + 3 H+ + Folate  (cytosol)

114. glycine-cleavage system (lipoamide) irreversible, mitochondrial, EC 2.1.2.10
   Tetrahydrofolate + S-aminomethyldihydrolipoamide ⇌ NH3 + 5-10-Methylenetetrahydrofolate + Dihydrolipoamide  (cytosol)

115. 5-Methyltetrahyfrofolate:(acceptor) oxidoreductase, EC 1.5.1.20, 1.7.99.5
   5-10-Methylenetetrahydrofolate + FADH2 ⇌ FAD + 5-Methyltetrahydrofolate  (cytosol)

116. 5,10-Methylenetetrahydrofolate:tRNA-UpsiC, EC 2.1.1.74
   5-10-Methylenetetrahydrofolate + FADH2 + tRNA UpsiC → FAD + Tetrahydrofolate + tRNA TpsiC  (cytosol)

117. rxn90004, EC 2.7.1.40
   Pyruvate + dCTP ⇌ Phosphoenolpyruvate + dCDP  (cytosol)

118. UTP:pyruvate O2-phosphotransferase, EC 2.7.1.40
   UDP + Phosphoenolpyruvate → Pyruvate + UTP  (cytosol)

119. rxn90005, EC 2.7.1.40
   Pyruvate + TTP ⇌ Phosphoenolpyruvate + dTDP  (cytosol)

120. ITP:pyruvate O2-phosphotransferase, EC 2.7.1.40
   Phosphoenolpyruvate + IDP → Pyruvate + ITP  (cytosol)

121. ITP:D-fructose-6-phosphate 1-phosphotransferase, EC 2.7.1.11
   ITP + D-fructose-6-phosphate → IDP + D-fructose-1,6-bisphosphate  (cytosol)

122. adentylate kinase (ITP), EC 2.7.4.3
   AMP + ITP ⇌ ADP + IDP  (cytosol)

123. ITP:Sedoheptulose 7-phosphate 1-phosphotransferase, EC 2.7.1.11
   ITP + Sedoheptulose7-phosphate → IDP + Sedoheptulose 1,7-bisphosphate  (cytosol)

124. UTP:D-fructose-6-phosphate 1-phosphotransferase, EC 2.7.1.11
   UTP + D-fructose-6-phosphate → UDP + D-fructose-1,6-bisphosphate  (cytosol)

125. UTP:Sedoheptulose 7-phosphate 1-phosphotransferase, EC 2.7.1.11
   UTP + Sedoheptulose7-phosphate → UDP + Sedoheptulose 1,7-bisphosphate  (cytosol)

126. UDP-N-acetylglucosamine diphosphorylase, EC 2.7.7.23
   UTP + N-Acetyl-D-glucosamine1-phosphate ⇌ PPi + UDP-N-acetyl-D-galactosamine  (cytosol)

127. CTP:D-fructose-6-phosphate 1-phosphotransferase, EC 2.7.1.11
   CTP + D-fructose-6-phosphate → CDP + D-fructose-1,6-bisphosphate  (cytosol)

128. CTP:Sedoheptulose 7-phosphate 1-phosphotransferase, EC 2.7.1.11
   CTP + Sedoheptulose7-phosphate → CDP + Sedoheptulose 1,7-bisphosphate  (cytosol)

129. CTP:N-acylneuraminate cytidylyltransferase, EC 2.7.7.43
   CTP + N-Acylneuraminate → PPi + CMP-N-acylneuraminate  (cytosol)

130. CDP-diacylglycerol synthetase (n-C12:0), EC 2.7.7.41
   CTP + 1,2-didodecanoyl-sn-glycerol 3-phosphate ⇌ PPi + CDP-1,2-didodecanoylglycerol  (cytosol)

131. Phosphatidylglycerol synthase (n-C12:0), EC 2.7.8.5
   Glycerol-3-phosphate + CDP-1,2-didodecanoylglycerol ⇌ CMP + Phosphatidylglycerophosphate didodecanoyl  (cytosol)

132. Phosphatidylserine syntase (n-C12:0), EC 2.7.8.8
   L-Serine + CDP-1,2-didodecanoylglycerol → CMP + H+ + phosphatidylserine didodecanoyl  (cytosol)

133. Phosphatidylserine decarboxylase (n-C12:0), EC 4.1.1.65
   2 H+ + phosphatidylserine didodecanoyl ⇌ CO2 + phosphatidylethanolamine didodecanoyl  (cytosol)

134. CDP-diacylglycerol synthetase (n-C14:0), EC 2.7.7.41
   CTP + 1,2-ditetradecanoyl-sn-glycerol 3-phosphate ⇌ PPi + CDP-1,2-ditetradecanoylglycerol  (cytosol)

135. Phosphatidylglycerol synthase (n-C14:0), EC 2.7.8.5
   Glycerol-3-phosphate + CDP-1,2-ditetradecanoylglycerol ⇌ CMP + Phosphatidylglycerophosphate ditetradecanoyl  (cytosol)

136. Phosphatidylserine syntase (n-C14:0), EC 2.7.8.8
   L-Serine + CDP-1,2-ditetradecanoylglycerol → CMP + H+ + phosphatidylserine ditetradecanoyl  (cytosol)

137. Phosphatidylserine decarboxylase (n-C14:0), EC 4.1.1.65
   2 H+ + phosphatidylserine ditetradecanoyl ⇌ CO2 + phosphatidylethanolamine ditetradecanoyl  (cytosol)

138. CDP-diacylglycerol synthetase (n-C14:1), EC 2.7.7.41
   CTP + 1,2-ditetradec-7-enoyl-sn-glycerol 3-phosphate ⇌ PPi + CDP-1,2-ditetradec-7-enoylglycerol  (cytosol)

139. Phosphatidylglycerol synthase (n-C14:1), EC 2.7.8.5
   Glycerol-3-phosphate + CDP-1,2-ditetradec-7-enoylglycerol ⇌ CMP + Phosphatidylglycerophosphate ditetradec-7-enoyl  (cytosol)

140. Phosphatidylserine syntase (n-C14:1), EC 2.7.8.8
   L-Serine + CDP-1,2-ditetradec-7-enoylglycerol → CMP + H+ + phosphatidylserine ditetradec-7-enoyl  (cytosol)

141. Phosphatidylserine decarboxylase (n-C14:1), EC 4.1.1.65
   2 H+ + phosphatidylserine ditetradec-7-enoyl ⇌ CO2 + phosphatidylethanolamine ditetradec-7-enoyl  (cytosol)

142. CDP-diacylglycerol synthetase (n-C16:0), EC 2.7.7.41
   CTP + 1,2-dihexadecanoyl-sn-glycerol 3-phosphate ⇌ PPi + CDP-1,2-dihexadecanoylglycerol  (cytosol)

143. Phosphatidylglycerol synthase (n-C16:0), EC 2.7.8.5
   Glycerol-3-phosphate + CDP-1,2-dihexadecanoylglycerol → CMP + Phosphatidylglycerophosphate dihexadecanoyl  (cytosol)

144. Phosphatidylserine syntase (n-C16:0), EC 2.7.8.8
   L-Serine + CDP-1,2-dihexadecanoylglycerol → CMP + H+ + phosphatidylserine dihexadecanoyl  (cytosol)

145. Phosphatidylserine decarboxylase (n-C16:0), EC 4.1.1.65
   2 H+ + phosphatidylserine dihexadecanoyl ⇌ CO2 + phosphatidylethanolamine dihexadecanoyl  (cytosol)

146. CDP-diacylglycerol synthetase (n-C16:1), EC 2.7.7.41
   CTP + 1,2-dihexadec-9-enoyl-sn-glycerol 3-phosphate ⇌ PPi + CDP-1,2-dihexadec-9-enoylglycerol  (cytosol)

147. Phosphatidylglycerol synthase (n-C16:1), EC 2.7.8.5
   Glycerol-3-phosphate + CDP-1,2-dihexadec-9-enoylglycerol ⇌ CMP + Phosphatidylglycerophosphate dihexadec-9-enoyl  (cytosol)

148. Phosphatidylserine syntase (n-C16:1), EC 2.7.8.8
   L-Serine + CDP-1,2-dihexadec-9-enoylglycerol → CMP + H+ + phosphatidylserine dihexadec-9-enoyl  (cytosol)

149. Phosphatidylserine decarboxylase (n-C16:1), EC 4.1.1.65
   2 H+ + phosphatidylserine dihexadec-9-enoyl ⇌ CO2 + phosphatidylethanolamine dihexadec-9enoyl  (cytosol)

150. CDP-diacylglycerol synthetase (n-C18:1), EC 2.7.7.41
   CTP + 1,2-dioctadec-11-enoyl-sn-glycerol 3-phosphate ⇌ PPi + CDP-1,2-dioctadec-11-enoylglycerol  (cytosol)

151. Phosphatidylglycerol synthase (n-C18:1), EC 2.7.8.5
   Glycerol-3-phosphate + CDP-1,2-dioctadec-11-enoylglycerol ⇌ CMP + Phosphatidylglycerophosphate dioctadec-11-enoyl  (cytosol)

152. Phosphatidylserine syntase (n-C18:1), EC 2.7.8.8
   L-Serine + CDP-1,2-dioctadec-11-enoylglycerol → CMP + H+ + phosphatidylserine dioctadec-11-enoyl  (cytosol)

153. Phosphatidylserine decarboxylase (n-C18:1), EC 4.1.1.65
   2 H+ + phosphatidylserine dioctadec-11-enoyl ⇌ CO2 + phosphatidylethanolamine dioctadec-11-enoyl  (cytosol)

154. ribonucleoside-triphosphate reductase (CTP) (flavodoxin)
   CTP + flavodoxin (reduced) ⇌ H2O + dCTP + flavodoxin (oxidized)  (cytosol)

155. flavodoxin reductase (NADPH), EC 1.18.1.2
   NADPH + H+ + flavodoxin (oxidized) ⇌ NADP + flavodoxin (reduced)  (cytosol)

156. ribonucleoside-triphosphate reductase (ATP) (flavodoxin)
   ATP + flavodoxin (reduced) ⇌ H2O + dATP + flavodoxin (oxidized)  (cytosol)

157. rxn90003, EC 2.7.2.3
   H+ + dATP + 3-Phosphoglycerate ⇌ dADP + 1,3-Bisphospho-D-glycerate  (cytosol)

158. 3-Phospho-D-glyceroyl phosphate phosphohydrolase, EC 3.6.1.7
   H2O + 1,3-Bisphospho-D-glycerate → Phosphate + 2 H+ + 3-Phosphoglycerate  (cytosol)

159. rxn90002, EC 2.7.2.3
   H+ + 3-Phosphoglycerate + dGTP ⇌ 1,3-Bisphospho-D-glycerate + dGDP  (cytosol)

160. mevalonate kinase (ctp), EC 2.7.1.36
   CTP + Mevalonic acid → CDP + 5-phosphomevalonate  (cytosol)

161. phosphopantothenate-cysteine ligase, EC 6.3.2.5
   CTP + L-Cysteine + 4-phosphopantothenate → Phosphate + H+ + CDP + (R)-4'-Phosphopantothenoyl-L-cysteine  (cytosol)

162. (S)-2-Aceto-2-hydroxybutanoate pyruvate-lyase (carboxylating), EC 2.2.1.6
   2-Oxobutyrate + 2-Hydroxyethyl-ThPP → TPP + 2-Aceto-2-hydroxybutanoate  (cytosol)

163. D-xylulose-5-phosphate:thiamin diphosphate, EC 2.2.1.1, 2.2.1.3
   TPP + D-Xylulose5-phosphate ⇌ Glyceraldehyde3-phosphate + 2-(1,2-Dihydroxyethyl)-TPP  (cytosol)

164. D-Sedoheptulose-7-phosphate:thiamin diphosphate, EC 2.2.1.1
   TPP + Sedoheptulose7-phosphate ⇌ ribose-5-phosphate + 2-(1,2-Dihydroxyethyl)-TPP  (cytosol)

165. Acetamide amidohydrolase, EC 3.5.1.4
   H2O + Acetamide → NH3 + Acetate  (cytosol)

166. ATP:D-fructose 6-phosphotransferase, EC 2.7.1.1, 2.7.1.4
   ATP + D-Fructose → ADP + D-fructose-6-phosphate  (cytosol)

167. Pyrophosphate:D-fructose-6-phosphate 1-phosphotransferase, EC 2.7.1.90
   PPi + D-fructose-6-phosphate → Phosphate + H+ + D-fructose-1,6-bisphosphate  (cytosol)

168. D-Glucose-6-phosphate ketol-isomerase, EC 5.3.1.9
   D-glucose-6-phosphate ⇌ D-fructose-6-phosphate  (cytosol)

169. D-Mannose-6-phosphate ketol-isomerase, EC 5.3.1.8
   D-mannose-6-phosphate ⇌ D-fructose-6-phosphate  (cytosol)

170. trans-1,2-dihydrobenzene-1,2-diol:NADP+ oxidoreductase, EC 1.3.1.20
   NADP + trans-1,2-Dihydrobenzene-1,2-diol → NADPH + H+ + Catechol  (cytosol)

171. Glycerophosphodiester glycerophosphohydrolase, EC 3.1.4.46
   H2O + Glycerophosphodiester → Alcohol + Glycerol-3-phosphate  (cytosol)

172. thiol-containing-reductant:hydroperoxide oxidoreductase, EC 1.11.1.15
   H2O + Alcohol + R-S-S-R → 2 RSH + ROOH  (cytosol)

173. thiol-containing-reductant:hydroperoxide oxidoreductase, EC 1.11.1.15
   2 RSH + ROOH ⇌ H2O + ROH + R-S-S-R  (cytosol)

174. glycerol-3-phosphate acyltransferase (C12:0), EC 2.3.1.15
   Glycerol-3-phosphate + Dodecanoyl-ACP → ACP + 1-dodecanoyl-sn-glycerol 3-phosphate  (cytosol)

175. tetradecanoyl-ACP:[acyl-carrier-protein] transferase, EC 2.3.1.1
   CoA + Myristoyl-ACP ⇌ Myristoyl-CoA + ACP  (cytosol)

176. myristoyl-glycerol-3-phosphate O-acyltransferase, EC 2.3.1.15
   Glycerol-3-phosphate + Myristoyl-CoA → CoA + 1-tetradecanoyl-sn-glycerol 3-phosphate  (cytosol)